Organism: Mus musculus
Source: Rat Genome Database disease ontology annotations
Evidence codes: ISO sequence orthology

Genes annotated directly (1):
- Dolk (dolichol kinase): ISO from CTD; ISO from OMIM; ISO from ClinVar PMID:22242004

Disease: congenital disorder of glycosylation Im
A congenital disorder of glycosylation I that is characterized by muscular hypotonia and ichthyosis and has material basis in homozygous mutation in the DOLK gene, which encodes the enzyme responsible for the final step of the de novo biosynthesis of dolichol phosphate, on chromosome 9q34.
Identifier: DOID:0080565
Synonyms: CDG1m; CDG Im; CDGIm; congenital disorder of glycosylation 1m; Congenital Disorder of Glycosylation Type 1M; congenital disorder of glycosylation, type Im
Parent terms: is a congenital disorder of glycosylation type I; is a autosomal recessive disease
